Organism: Mus musculus (translated from human by orthology)
Evidence: text mining, prediction, high-throughput screens or automatic expansion of pathway diagrams; not curated as such by hand

Text-mined or predicted regulation:
- Transcription factors without a cited paper, each regulates transcription of [this gene product]: Cebpa, E2f1, Fos, Foxa1, Foxp1, Gata2, Gata3, Hnf4a, Stat1, Tfap2c [PAZAR, DoRothEA confidence D]; Ctcf [ENCODE-proximal, PAZAR, DoRothEA confidence D]; Rad21 [ENCODE-proximal]; Satb1 [ReMap, DoRothEA confidence D]

Target: Nlrp12
Identifier: E9Q5R7
Protein name: NACHT, LRR and PYD domains-containing protein 12